EMBL GEMs Chlorogloeopsis fritschii PCC 6912: Valine, leucine, and isoleucine metabolism
Organism: Chlorogloeopsis fritschii PCC 6912
20 reactions and 17 genes.
The model file names no subsystems; reactions are grouped by the subsystem or pathway that their identifiers have in BiGG, VMH, KEGG or MetaCyc, so a group may be only a fragment of its pathway.

reaction | equation | compartment | EC | gene rule | PMID
3HBCOAHL: 3-hydroxyisobutyryl-CoA hydrolase | H2O + (S)-3-Hydroxyisobutyryl-CoA -> Coenzyme A + H+ + 3-Hydroxy-2-methylpropanoate | cytosol | 3.1.2.4 | - | -
HIBDkt: 3-hydroxyisobutyrate dehydrogenase | Nicotinamide adenine dinucleotide + 3-Hydroxy-2-methylpropanoate -> H+ + Nicotinamide adenine dinucleotide - reduced + (S)-Methylmalonate semialdehyde | cytosol | 1.1.1.35 | - | -
ACOADH2: Acyl CoA dehydrogenase  isobutyryl CoA | O2 + 2 Isobutyryl-CoA -> 2 H2O + 2 2-Methylprop-2-enoyl-CoA | cytosol | 1.3.99.2 | - | -
DHAD1: Dihydroxy-acid dehydratase (2,3-dihydroxy-3-methylbutanoate) | (R)-2,3-Dihydroxy-3-methylbutanoate -> 3-Methyl-2-oxobutanoate + H2O | cytosol | 4.2.1.9 | WP_016872766.1 or WP_016879053.1 | -
IPPS: 2-isopropylmalate synthase | 3-Methyl-2-oxobutanoate + Acetyl-CoA + H2O -> 3-Carboxy-3-hydroxy-4-methylpentanoate + Coenzyme A + H+ | cytosol | 2.3.3.13 | WP_016874328.1 or WP_016876245.1 or WP_016876274.1 | -
IPPMIb: 2-isopropylmalate hydratase | 2-Isopropylmaleate + H2O <-> 3-Carboxy-3-hydroxy-4-methylpentanoate | cytosol | 4.2.1.33 | WP_016872995.1 and WP_016872996.1 | -
VALTA: Valine transaminase | 2-Oxoglutarate + L-Valine <-> 3-Methyl-2-oxobutanoate + L-Glutamate | cytosol | 2.6.1.6 | WP_016876649.1 or WP_016876891.1 | -
VPAMTr: Valine-pyruvate aminotransferase | 3-Methyl-2-oxobutanoate + L-Alanine -> Pyruvate + L-Valine | cytosol | 2.6.1.66 | WP_016874478.1 | -
ACHBS: 2-aceto-2-hydroxybutanoate synthase | 2-Oxobutanoate + H+ + Pyruvate -> (S)-2-Aceto-2-hydroxybutanoate + CO2 | cytosol | 2.2.1.6 | WP_016874559.1 and WP_016875905.1 and WP_016878920.1 | -
KARA2: Ketol-acid reductoisomerase (2-Acetolactate) | (S)-2-Aceto-2-hydroxybutanoate + H+ + Nicotinamide adenine dinucleotide phosphate - reduced <-> (R)-2,3-Dihydroxy-3-methylpentanoate + Nicotinamide adenine dinucleotide phosphate | cytosol | 1.1.1.86 | WP_071588422.1 | -
DHAD2: Dihydroxy-acid dehydratase (2,3-dihydroxy-3-methylpentanoate) | (R)-2,3-Dihydroxy-3-methylpentanoate -> (S)-3-Methyl-2-oxopentanoate + H2O | cytosol | 4.2.1.9 | WP_016872766.1 or WP_016879053.1 | -
ILETA: Isoleucine transaminase | 2-Oxoglutarate + L-Isoleucine <-> (S)-3-Methyl-2-oxopentanoate + L-Glutamate | cytosol | 2.6.1.42 | WP_016876649.1 or WP_016876891.1 | -
LEUTA: Leucine transaminase | 2-Oxoglutarate + L-Leucine <-> 4-Methyl-2-oxopentanoate + L-Glutamate | cytosol | 2.6.1.67 | WP_016876891.1 | -
LEUTAi: Leucine transaminase (irreversible) | 4-Methyl-2-oxopentanoate + L-Glutamate -> 2-Oxoglutarate + L-Leucine | cytosol | 2.6.1.67 | WP_016876649.1 or WP_016876891.1 | -
ACLS: Acetolactate synthase | H+ + 2 Pyruvate -> (S)-2-Acetolactate + CO2 | cytosol | 2.2.1.6 | WP_016874559.1 and WP_016875905.1 and WP_016878920.1 | -
KARA1: Ketol-acid reductoisomerase (2,3-dihydroxy-3-methylbutanoate) | (R)-2,3-Dihydroxy-3-methylbutanoate + Nicotinamide adenine dinucleotide phosphate <-> (S)-2-Acetolactate + H+ + Nicotinamide adenine dinucleotide phosphate - reduced | cytosol | 1.1.1.86 | WP_071588422.1 | -
IPMD: 3-isopropylmalate dehydrogenase | 3-Carboxy-2-hydroxy-4-methylpentanoate + Nicotinamide adenine dinucleotide -> 3-Carboxy-4-methyl-2-oxopentanoate + H+ + Nicotinamide adenine dinucleotide - reduced | cytosol | 1.1.1.85 | WP_016874121.1 | -
OMCDC: 2-Oxo-4-methyl-3-carboxypentanoate decarboxylation | 3-Carboxy-4-methyl-2-oxopentanoate + H+ -> 4-Methyl-2-oxopentanoate + CO2 | cytosol | 1.1.1.85 | none (spontaneous) | -
IPPMIa: 3-isopropylmalate dehydratase | 3-Carboxy-2-hydroxy-4-methylpentanoate <-> 2-Isopropylmaleate + H2O | cytosol | 4.2.1.33 | WP_016872995.1 and WP_016872996.1 | -
THRD_L: L-threonine deaminase | L-Threonine -> 2-Oxobutanoate + Ammonium | cytosol | 4.3.1.19 | WP_016876667.1 or WP_016876767.1 | -

Genes: WP_016874559.1, WP_016875905.1, WP_016878920.1, WP_016872766.1, WP_016879053.1, WP_016876649.1, WP_016876891.1, WP_016874121.1, WP_016872995.1, WP_016872996.1, WP_016874328.1, WP_016876245.1, WP_016876274.1, WP_071588422.1, WP_016876667.1, WP_016876767.1, WP_016874478.1